MapMan bin: Protein modification > targeting peptide maturation > endomembrane system > SPC endoplasmic signal peptidase complex > component SPCs1
Species: Zea mays
Database: MapMan bin assignment (MapMan store resource 537)
Identifier: 18.11.1.1.2
Parent bin: Protein modification > targeting peptide maturation > endomembrane system > SPC endoplasmic signal peptidase complex

Genes assigned to this bin (2):
- LOC100280989 (uncharacterized LOC100280989)
- LOC100285983 (uncharacterized LOC100285983)
